A KEGG organism pathway
Organism: Acinetobacter lwoffii (Prokaryotes > Bacteria > other Gammaproteobacteria > Acinetobacter)
Derived from the reference map by orthology, which does not show that the pathway is active here.

Reactions
1D-myo-Inositol 3-phosphate => myo-Inositol. 1D-myo-Inositol 3-phosphate + H2O <=> myo-Inositol + Orthophosphate (R01187, EC 3.1.3.25). Catalysed by myo-inositol-1(or 4)-monophosphatase: FOB21_07675.
Inositol 1-phosphate => myo-Inositol. Inositol 1-phosphate + H2O <=> myo-Inositol + Orthophosphate (R01185, EC 3.1.3.25). Catalysed by myo-inositol-1(or 4)-monophosphatase: FOB21_07675.
3-Oxopropanoate => Acetyl-CoA. 3-Oxopropanoate + CoA + NAD+ <=> Acetyl-CoA + CO2 + NADH + H+ (R00705, EC 1.2.1.18, 1.2.1.27). Catalysed by malonate-semialdehyde dehydrogenase (acetylating) / methylmalonate-semialdehyde dehydrogenase: mmsA (FOB21_01445).
3-Oxopropanoate => Acetyl-CoA. 3-Oxopropanoate + CoA + NADP+ <=> Acetyl-CoA + CO2 + NADPH + H+ (R00706, EC 1.2.1.18). Catalysed by malonate-semialdehyde dehydrogenase (acetylating) / methylmalonate-semialdehyde dehydrogenase: mmsA.
Glycerone phosphate => D-Glyceraldehyde 3-phosphate. D-Glyceraldehyde 3-phosphate <=> Glycerone phosphate (R01015, EC 5.3.1.1). Catalysed by triosephosphate isomerase (TIM): FOB21_08285.
myo-Inositol 4-phosphate => myo-Inositol. myo-Inositol 4-phosphate + H2O <=> myo-Inositol + Orthophosphate (R01186, EC 3.1.3.25). Catalysed by myo-inositol-1(or 4)-monophosphatase: FOB21_07675.

This pathway is Inositol phosphate metabolism - Acinetobacter lwoffii.
KEGG pathway alw00562
Class: Metabolism > Carbohydrate metabolism
